KDO(2)-lipid A biosynthesis in Anaplasma phagocytophilum str. HZ

Class: Glycolipid biosynthesis. Proteins placed by automatic annotation (unreviewed entries).

Other members. Genes: acpP (APH_0929, Q2GJE9)
